One subsystem of EMBL GEMs Desulfonatronovibrio hydrogenovorans DSM 9292, a genome-scale metabolic model of Desulfonatronovibrio hydrogenovorans DSM 9292: 7 reactions and 5 genes.
The model file names no subsystems; reactions are grouped by the subsystem or pathway that their identifiers have in BiGG, VMH, KEGG or MetaCyc, so a group may be only a fragment of its pathway.

- Sedoheptulose 1,7-bisphosphate <-> Dihydroxyacetone phosphate + D-Erythrose 4-phosphate in the cytosol. Sedoheptulose 1,7-bisphosphate D-glyceraldehyde-3-phosphate-lyase (EC 4.1.2.13), no gene assigned.
- Glyceraldehyde 3-phosphate + Sedoheptulose 7-phosphate <-> D-Erythrose 4-phosphate + D-Fructose 6-phosphate in the cytosol. Transaldolase (EC 2.2.1.2), encoded by WP_028574456.1.
- D-Erythrose 4-phosphate + D-Xylulose 5-phosphate <-> D-Fructose 6-phosphate + Glyceraldehyde 3-phosphate in the cytosol. Transketolase (EC 2.2.1.1), encoded by WP_028574236.1.
- Alpha-D-Ribose 5-phosphate + D-Xylulose 5-phosphate <-> Glyceraldehyde 3-phosphate + Sedoheptulose 7-phosphate in the cytosol. Transketolase (EC 2.2.1.1), encoded by WP_028574236.1.
- Alpha-D-Ribose 5-phosphate <-> D-Ribulose 5-phosphate in the cytosol. Ribose-5-phosphate isomerase (EC 5.3.1.6), encoded by WP_028574235.1.
- D-Ribulose 5-phosphate <-> D-Xylulose 5-phosphate in the cytosol. Ribulose 5-phosphate 3-epimerase (EC 5.1.3.1), encoded by WP_028575656.1.
- H2O + Sedoheptulose 1,7-bisphosphate -> Phosphate + Sedoheptulose 7-phosphate in the cytosol. Sedoheptulose-bisphosphatase (EC 3.1.3.37), encoded by WP_028575236.1.

Genes: WP_028575656.1, WP_028574235.1, WP_028575236.1, WP_028574456.1, WP_028574236.1

Subsystem: Pentose phosphate pathway